# Alanine, aspartate and glutamate metabolism - Gavia stellata (red-throated loon)
KEGG pathway gste00250
Organism: Gavia stellata (red-throated loon) (Eukaryotes > Animals > Birds > other Neoaves)
Derived from the reference map by orthology, which does not show that the pathway is active here.
Class: Metabolism > Amino acid metabolism

[GABA (gamma-Aminobutyrate) shunt (module M00027, complete in this genome)]
Step 1: L-Glutamate => 4-Aminobutanoate. L-Glutamate <=> 4-Aminobutanoate + CO2 (R00261, EC 4.1.1.15). Catalysed by glutamate decarboxylase: GAD1 (104253677).
Step 2: 4-Aminobutanoate <=> Succinate semialdehyde. 4-Aminobutanoate + 2-Oxoglutarate <=> Succinate semialdehyde + L-Glutamate (R01648, EC 2.6.1.19). Catalysed by 4-aminobutyrate aminotransferase / (S)-3-amino-2-methylpropionate transaminase: ABAT (104256681).
Step 3: Succinate semialdehyde => Succinate. Succinate semialdehyde + NAD+ + H2O <=> Succinate + NADH + H+ (R00713, EC 1.2.1.24). Catalysed by succinate-semialdehyde dehydrogenase: ALDH5A1 (104261161).

[Further reactions]
* L-Glutamate <=> Ammonia + 2-Oxoglutarate. L-Glutamate + NAD+ + H2O <=> 2-Oxoglutarate + Ammonia + NADH + H+ (R00243, EC 1.4.1.3). Catalysed by glutamate dehydrogenase (NAD(P)+): GLUD1 (104255431), 104256697.
* L-Glutamate <=> Ammonia + 2-Oxoglutarate. L-Glutamate + NADP+ + H2O <=> 2-Oxoglutarate + Ammonia + NADPH + H+ (R00248, EC 1.4.1.3). Catalysed by glutamate dehydrogenase (NAD(P)+): GLUD1, 104256697.
* L-Glutamate => L-Glutamine. ATP + L-Glutamate + Ammonia <=> ADP + Orthophosphate + L-Glutamine (R00253, EC 6.3.1.2). Catalysed by glutamine synthetase: 104262736, GLUL (104261191).
* L-Glutamine => Ammonia + L-Glutamate. L-Glutamine + H2O <=> L-Glutamate + Ammonia (R00256, EC 3.5.1.2). Catalysed by glutaminase: GLS (104251491).
* Ammonia => Carbamoyl phosphate. 2 ATP + Ammonia + CO2 + H2O <=> 2 ADP + Orthophosphate + Carbamoyl phosphate (R00149, EC 6.3.4.16). Catalysed by carbamoyl-phosphate synthase (ammonia): CPS1 (104254124).
* 2-Oxoglutaramate => 2-Oxoglutarate. 2-Oxoglutaramate + H2O <=> 2-Oxoglutarate + Ammonia (R00269, EC 3.5.1.3). Catalysed by omega-amidase: NIT2 (104254586).
* L-Glutamine => D-Glucosamine 6-phosphate. L-Glutamine + D-Fructose 6-phosphate <=> L-Glutamate + D-Glucosamine 6-phosphate (R00768, EC 2.6.1.16). Catalysed by glutamine---fructose-6-phosphate transaminase (isomerizing): GFPT1 (104258267), GFPT2 (104250872).
* L-Glutamine => 5-Phosphoribosylamine. 5-Phosphoribosylamine + Diphosphate + L-Glutamate <=> L-Glutamine + 5-Phospho-alpha-D-ribose 1-diphosphate + H2O (R01072, EC 2.4.2.14). Catalysed by amidophosphoribosyltransferase: PPAT (104261548).
* (S)-1-Pyrroline-5-carboxylate <=> L-Glutamate. (S)-1-Pyrroline-5-carboxylate + NAD+ + 2 H2O <=> L-Glutamate + NADH + H+ (R00707, EC 1.2.1.88). Catalysed by 1-pyrroline-5-carboxylate dehydrogenase: ALDH4A1 (104253561).
* (S)-1-Pyrroline-5-carboxylate <=> L-Glutamate. (S)-1-Pyrroline-5-carboxylate + NADP+ + 2 H2O <=> L-Glutamate + NADPH + H+ (R00708, EC 1.2.1.88). Catalysed by 1-pyrroline-5-carboxylate dehydrogenase: ALDH4A1.
* Citrate => beta-Citryl-L-glutamate. ATP + Citrate + L-Glutamate <=> ADP + Orthophosphate + beta-Citryl-L-glutamate (R10677, EC 6.3.1.17). Catalysed by beta-citrylglutamate/N-acetylaspartylglutamate synthase: RIMKLB (104257247).
* L-Alanine <=> Pyruvate. L-Alanine + 2-Oxoglutarate <=> Pyruvate + L-Glutamate (R00258, EC 2.6.1.2). Catalysed by alanine transaminase: GPT2 (104262090).
* L-Alanine => Pyruvate. L-Alanine + Glyoxylate <=> Pyruvate + Glycine (R00369, EC 2.6.1.44). Catalysed by alanine-glyoxylate transaminase / (R)-3-amino-2-methylpropionate-pyruvate transaminase: AGXT2 (104255249).
* 2-Oxosuccinamate => Oxaloacetate. 2-Oxosuccinamate + H2O <=> Oxaloacetate + Ammonia (R00348, EC 3.5.1.3). Catalysed by omega-amidase: NIT2.
* L-Aspartate <=> Oxaloacetate. L-Aspartate + 2-Oxoglutarate <=> Oxaloacetate + L-Glutamate (R00355, EC 2.6.1.1). Catalysed by aspartate aminotransferase, cytoplasmic: GOT1 (104258146); aspartate aminotransferase, mitochondrial: GOT2 (104256835).
* L-Aspartate => Oxaloacetate. L-Aspartate + H2O + Oxygen <=> Oxaloacetate + Ammonia + Hydrogen peroxide (R00357, EC 1.4.3.2). Catalysed by L-amino-acid oxidase: IL4I1 (104252210).
* D-Aspartate => Oxaloacetate. D-Aspartate + H2O + Oxygen <=> Oxaloacetate + Ammonia + Hydrogen peroxide (R00359, EC 1.4.3.1). Catalysed by D-aspartate oxidase: 104250467.
* L-Asparagine => L-Aspartate. L-Asparagine + H2O <=> L-Aspartate + Ammonia (R00485, EC 3.5.1.1). Catalysed by L-asparaginase / beta-aspartyl-peptidase: ASRGL1 (104253786).
* L-Aspartate => N-Acetyl-L-aspartate. Acetyl-CoA + L-Aspartate <=> CoA + N-Acetyl-L-aspartate (R00487, EC 2.3.1.17). Catalysed by aspartate N-acetyltransferase: ASPNAT (104260939).
* N-Acetyl-L-aspartate => L-Aspartate. N-Acetyl-L-aspartate + H2O <=> Acetate + L-Aspartate (R00488, EC 3.5.1.15). Catalysed by aspartoacylase: ASPA (104262319).
* L-Aspartate <=> L-Asparagine. ATP + L-Aspartate + L-Glutamine + H2O <=> AMP + Diphosphate + L-Asparagine + L-Glutamate (R00578, EC 6.3.5.4). Catalysed by asparagine synthase (glutamine-hydrolysing): ASNS (104250642).
* L-Aspartate => N6-(1,2-Dicarboxyethyl)-AMP. GTP + IMP + L-Aspartate <=> GDP + Orthophosphate + N6-(1,2-Dicarboxyethyl)-AMP (R01135, EC 6.3.4.4). Catalysed by adenylosuccinate synthase: ADSS1 (104261780), ADSS2 (104262118).
* N6-(1,2-Dicarboxyethyl)-AMP => Fumarate. N6-(1,2-Dicarboxyethyl)-AMP <=> Fumarate + AMP (R01083, EC 4.3.2.2). Catalysed by adenylosuccinate lyase: ADSL (104251008).
* N-Acetyl-L-aspartate => N-Acetylaspartylglutamate. ATP + N-Acetyl-L-aspartate + L-Glutamate <=> ADP + Orthophosphate + N-Acetylaspartylglutamate (R10678, EC 6.3.2.41). Catalysed by beta-citrylglutamate/N-acetylaspartylglutamate synthase: RIMKLB.
* N-Acetylaspartylglutamate => N-Acetyl-L-aspartate. N-Acetylaspartylglutamate + H2O <=> N-Acetyl-L-aspartate + L-Glutamate (R10687, EC 3.4.17.21). Catalysed by glutamate carboxypeptidase II (folate hydrolase 1): 104264353.
* N-Acetylaspartylglutamylglutamate => N-Acetylaspartylglutamate. N-Acetylaspartylglutamylglutamate + H2O <=> N-Acetylaspartylglutamate + L-Glutamate (R10688, EC 3.4.17.21). Catalysed by glutamate carboxypeptidase II (folate hydrolase 1): 104264353.

[Compounds on the reference map, across all species]
Ammonia; Pyruvate; L-Glutamate; 2-Oxoglutarate; Oxaloacetate; L-Alanine; Succinate; L-Aspartate; L-Glutamine; Fumarate; L-Asparagine; Citrate; Carbamoyl phosphate; Succinate semialdehyde; 4-Aminobutanoate; D-Glucosamine 6-phosphate; D-Aspartate; N-Carbamoyl-L-aspartate; 2-Oxoglutaramate; N-Acetyl-L-aspartate; 2-Oxosuccinamate; 5-Phosphoribosylamine; N-(L-Arginino)succinate; N6-(1,2-Dicarboxyethyl)-AMP; (S)-1-Pyrroline-5-carboxylate; N-Acetylaspartylglutamate; beta-Citryl-L-glutamate; N-Acetylaspartylglutamylglutamate

[Modules complete in this genome]
* GABA (gamma-Aminobutyrate) shunt (M00027)

[Related pathways]
* Glycolysis / Gluconeogenesis; Citrate cycle (TCA cycle); Arginine biosynthesis; Purine metabolism; Pyrimidine metabolism; Glycine, serine and threonine metabolism; Arginine and proline metabolism; Histidine metabolism; beta-Alanine metabolism; D-Amino acid metabolism; Glutathione metabolism; Amino sugar and nucleotide sugar metabolism; Pyruvate metabolism; Glyoxylate and dicarboxylate metabolism; Butanoate metabolism; Nicotinate and nicotinamide metabolism; Pantothenate and CoA biosynthesis; Porphyrin metabolism; Nitrogen metabolism
